Secondary bile acid biosynthesis - Campylobacter molothri
KEGG pathway cmol00121
Organism: Campylobacter molothri (Prokaryotes > Bacteria > Campylobacterota > Campylobacter)
The steps and any description are KEGG's general ones. This genome's genes are matched to them by orthology.
Only part of this genome's gene assignments is listed here.
Class: Metabolism > Lipid metabolism

[Genes]
  CMOL_0603: 7-alpha-hydroxysteroid dehydrogenase [K00076; EC 1.1.1.159]
